Organism: Absidia repens. Proteins placed by automatic annotation (unreviewed entries).

Sub-pathway: GMP from XMP (L-Gln route)
Step 1 of 1: GMP synthase (glutamine-hydrolyzing) (EC 6.3.5.2). Genes: BCR42DRAFT_361329 (A0A1X2HZI2), BCR42DRAFT_359631 (A0A1X2I413)
  XMP + L-glutamine + ATP + H2O = GMP + L-glutamate + AMP + diphosphate + 2 H(+) [RHEA:11680]

Pathway: GMP biosynthesis (purine metabolism) in Absidia repens.
